Organism: Olea europaea var. sylvestris
Source: Oeuropaea_sylvestrisCyc enzyme list, placed on PMN pathways by enzyme name (computationally predicted pathway/genome database)

Reaction steps:
1. β-D-fructofuranose 6-phosphate + D-glyceraldehyde 3-phosphate <=> D-erythrose 4-phosphate + D-xylulose 5-phosphate (EC 2.2.1.1)
   enzyme: transketolase, encoded by Oeu055502.1, Oeu005799.2, Oeu031334.1
2. β-D-fructofuranose 6-phosphate + D-erythrose 4-phosphate <=> D-sedoheptulose 7-phosphate + D-glyceraldehyde 3-phosphate (EC 2.2.1.2)
   enzyme: transaldolase, encoded by Oeu038010.1, Oeu010257.1
3. D-sedoheptulose 7-phosphate + D-glyceraldehyde 3-phosphate <=> D-ribose 5-phosphate + D-xylulose 5-phosphate (EC 2.2.1.1)
   enzyme: transketolase, encoded by Oeu055502.1, Oeu005799.2, Oeu031334.1
4. D-ribose 5-phosphate <=> D-ribulose 5-phosphate (EC 5.3.1.6)
   enzyme: ribose-5-phosphate isomerase, encoded by Oeu064565.1, Oeu027463.2, Oeu063345.2, Oeu044665.1, Oeu044335.1, Oeu002659.5
5. D-xylulose 5-phosphate <=> D-ribulose 5-phosphate (EC 5.1.3.1)
   enzyme: ribulose-phosphate 3-epimerase, encoded by Oeu052448.1, Oeu013646.2
   follows step 3
6. D-ribulose 5-phosphate + ATP => H+ + D-ribulose-1,5-bisphosphate + ADP (EC 2.7.1.19)
   enzyme: phosphoribulokinase, encoded by Oeu061069.1, Oeu002044.1
   follows step 4
7. D-ribulose-1,5-bisphosphate + CO2 + H2O => 2 3-phospho-D-glycerate + 2 H+ (EC 4.1.1.39)
   enzyme: ribulose bisphosphate carboxylase, encoded by Oeu041730.1, Oeu039072.1, Oeu058368.1, Oeu058367.1, Oeu062862.1, Oeu058030.1, Oeu054727.1, Oeu062854.1, Oeu062841.8, Oeu062835.1, Oeu031819.1
8. 3-phospho-D-glycerate <=> 2-phospho-D-glycerate (EC 5.4.2.12)
   enzyme: 2,3-bisphosphoglycerate-independent phosphoglycerate mutase, encoded by Oeu051396.1, Oeu025125.1, Oeu003104.3, Oeu012466.1, Oeu049334.1, Oeu033549.1
9. 2-phospho-D-glycerate <=> phosphoenolpyruvate + H2O (EC 4.2.1.11)
   enzyme: enolase, encoded by Oeu018714.2, Oeu052895.1, Oeu001444.1, Oeu044494.4, Oeu017393.1, Oeu010841.2, Oeu040754.1, Oeu040544.2, Oeu002419.1
   follows step 7
10. H+ + phosphoenolpyruvate + ADP => pyruvate + ATP (EC 2.7.1.40)
   enzyme: pyruvate kinase, encoded by Oeu009113.1, Oeu060263.1, Oeu004758.4, Oeu044039.1, Oeu060908.1, Oeu028040.2, Oeu030475.4, Oeu009281.1, Oeu060264.2, Oeu064228.1, Oeu036104.3, Oeu009661.1, Oeu040557.1, Oeu023843.2, Oeu037126.1, Oeu061717.1, Oeu061716.1, Oeu063349.1
   follows step 7

Genes (59): Oeu055502.1, Oeu005799.2, Oeu031334.1, Oeu038010.1, Oeu010257.1, Oeu064565.1, Oeu027463.2, Oeu063345.2, Oeu044665.1, Oeu044335.1, Oeu002659.5, Oeu052448.1, Oeu013646.2, Oeu061069.1, Oeu002044.1, Oeu041730.1, Oeu039072.1, Oeu058368.1, Oeu058367.1, Oeu062862.1, Oeu058030.1, Oeu054727.1, Oeu062854.1, Oeu062841.8, Oeu062835.1, Oeu031819.1, Oeu051396.1, Oeu025125.1, Oeu003104.3, Oeu012466.1, Oeu049334.1, Oeu033549.1, Oeu018714.2, Oeu052895.1, Oeu001444.1, Oeu044494.4, Oeu017393.1, Oeu010841.2, Oeu040754.1, Oeu040544.2, Oeu002419.1, Oeu009113.1, Oeu060263.1, Oeu004758.4, Oeu044039.1, Oeu060908.1, Oeu028040.2, Oeu030475.4, Oeu009281.1, Oeu060264.2, Oeu064228.1, Oeu036104.3, Oeu009661.1, Oeu040557.1, Oeu023843.2, Oeu037126.1, Oeu061717.1, Oeu061716.1, Oeu063349.1

The pathway described above is: Rubisco shunt

Identifier: PWY-5723
Pathway class: Generation of Precursor Metabolites and Energy
Linked pathways: pyruvate -> pyruvate decarboxylation to acetyl CoA
Evidence in the reference record: computational

Summary (from the reference record of this pathway):
Oil is a major carbon reserve in most plant seeds. Conversion of carbohydrates to oil is generally achieved by glycolysis I (from glucose 6-phosphate) and glycolysis IV (plant cytosol). Pyruvate, the end product of glycolysis, is further decarboxylated to acetyl-CoA, the precursor for fatty acid and oil biosynthesis. However, in the process, one-third of carbon is lost as CO2. An elegant experiment recently reported by Schwender et. al.[PMID 15592419], illustrated the existence of a Rubisco shunt. Comparing to glycolysis, the Rubisco shunt results in an increase of carbon conversion efficiency, yielding 20% more acetyl-CoA with 40% less carbon loss. They further showed that in oilseed rape, the Rubisco shunt is responsible for the production of 37% -75% of phosphoglycerate in the developing embryo. There are three stages in the Rubisco shunt. Stage I is composed of the non-oxidative pentose phosphate pathway (in reverse direction of what is shown in pentose phosphate pathway (non-oxidative branch)), where a series re-arrangement of carbon skeleton converts the six-carbon sugar fructose-6-phosphate to the five-carbon sugar ribulose-5-phosphate. Ribulose-5-phosphate is further converted to ribulose-1,5-bisphosphate. The net change is: 5 fructose-6-phosphate = 6 ribulose-1,5-bisphosphate Stage II is catalyzed by the carboxylase activity of Rubisco, which fixes one molecule CO2 with one molecule ribulose-1,5-bisphosphate yielding two molecules three-carbon phosphoglycerate. The net change is: 6 ribulose-1,5-bisphosphate + 6 CO2 = 12 phosphoglycerate In stage III, phosphoglycerate is converted to pyruvate via the later steps of glycolysis. Pyruvate is further metabolized to acetyl-CoA which fuels fatty acid biosynthesis (fatty acid biosynthesis initiation I and seed oil (diacylglycerol and triacylglycerol biosynthesis) accumulation. The net change is: 12 phosphoglycerate = 12 acetyl-CoA + 12 CO2 Overall, the net carbon stoichiometry via Rubisco shunt is: 5 fructose-6-phosphate = 12 acetyl-CoA + 6 CO2 Comparing to glycolysis: 5 fructose-6-phosphate = 10 acetyl-CoA + 10 CO2 Thus Rubisco shunt allows the conversion of carbohydrate into 20% more acetyl-CoA than glycolysis, and has 40% less carbon loss as CO2. Note that there is no active Calvin-Benson-Bassham cycle following the Rubisco step in developing seeds. This allows the continuation of Rubisco shunt to stage III. The whole pathway is located in the plastid.
